D-glycero-D-manno-heptose 7-phosphate biosynthesis in Hymenobacter rigui

Class: Carbohydrate biosynthesis. Proteins placed by automatic annotation (unreviewed entries).

Sub-pathway: D-glycero-alpha-D-manno-heptose 7-phosphate and D-glycero-beta-D-manno-heptose 7-phosphate from sedoheptulose 7-phosphate
Step 1 of 1: D-sedoheptulose-7-phosphate isomerase (EC 5.3.1.28). Genes: gmhA (EI291_07145, A0A3R9MSW5)
  2 D-sedoheptulose 7-phosphate = D-glycero-alpha-D-manno-heptose 7-phosphate + D-glycero-beta-D-manno-heptose 7-phosphate [RHEA:27489]
